Organism: Methylorubrum salsuginis. Proteins placed by automatic annotation (unreviewed entries).

Sub-pathway: L-glutamate from L-proline
Step 2 of 2: L-glutamate gamma-semialdehyde dehydrogenase (EC 1.2.1.88); proline dehydrogenase (EC 1.5.5.2). Genes: SAMN04488125_12411 (A0A1I4KE46)
  L-glutamate 5-semialdehyde + NAD(+) + H2O = L-glutamate + NADH + 2 H(+) [RHEA:30235]
  L-proline + a quinone = (S)-1-pyrroline-5-carboxylate + a quinol + H(+) [RHEA:23784]

Pathway: L-proline degradation into L-glutamate (amino-acid degradation) in Methylorubrum salsuginis.
